Path2Models BMID000000140805: Biosynthesis of vancomycin group antibiotics
Organism: Serratia proteamaculans (strain 568)
1 reaction and 2 genes.
The model assigns no subsystems; reactions are grouped by the KEGG pathway of their KEGG reaction, so a group may be only a fragment of its pathway. Arrows are two-way because the pipeline did not curate directions.

1. dTDPglucose 4,6-hydro-lyase (MNXR5009_i), EC 4.2.1.46
   H2O + dTDP-4-dehydro-6-deoxy-alpha-D-glucose ⇌ dTDP-alpha-D-glucose  (intracellular)
   Genes: Spro_0165 or MetaCyc_GI55_167_MONOMER

Genes: Spro_0165, MetaCyc_GI55_167_MONOMER